Pathway: Homologous recombination - Chitinibacter fontanus
KEGG pathway cfon03440
Organism: Chitinibacter fontanus (Prokaryotes > Bacteria > Betaproteobacteria > Chitinibacter)
The steps and any description are KEGG's general ones. This genome's genes are matched to them by orthology.
Only part of this genome's gene assignments is listed here.
Class: Genetic Information Processing > Replication and repair

Genes
pnp (HZU75_15970): polyribonucleotide nucleotidyltransferase [K00962; EC 2.7.7.8]
ruvC (HZU75_08190): crossover junction endodeoxyribonuclease RuvC [K01159; EC 3.1.21.10]
dnaB (HZU75_01460): replicative DNA helicase [K02314; EC 5.6.2.3]
polA (HZU75_07575): DNA polymerase I [K02335; EC 2.7.7.7]
dnaE (HZU75_00050): DNA polymerase III subunit alpha [K02337; EC 2.7.7.7]
holB (HZU75_15645): DNA polymerase III subunit delta' [K02341; EC 2.7.7.7]
dnaX (HZU75_14290): DNA polymerase III subunit gamma/tau [K02343; EC 2.7.7.7]
priB (HZU75_16000): primosomal replication protein N [K02686]
ssb (HZU75_04015): single-strand DNA-binding protein [K03111]
ruvA (HZU75_08195): holliday junction DNA helicase RuvA [K03550]
ruvB (HZU75_08200): holliday junction DNA helicase RuvB [K03551; EC 5.6.2.4]
recA (HZU75_01570): recombination protein RecA [K03553]
recX (HZU75_01575): regulatory protein [K03565]
recD (HZU75_00595): exodeoxyribonuclease V alpha subunit [K03581; EC 3.1.11.5]
recB (HZU75_00600): exodeoxyribonuclease V beta subunit [K03582; EC 3.1.11.5]
recC (HZU75_00605): exodeoxyribonuclease V gamma subunit [K03583; EC 3.1.11.5]
recO (HZU75_00890): DNA repair protein RecO (recombination protein O) [K03584]
recN (HZU75_15265): DNA repair protein RecN (Recombination protein N) [K03631]
recQ (HZU75_12765): ATP-dependent DNA helicase RecQ [K03654; EC 5.6.2.4]
recG (HZU75_13120): ATP-dependent DNA helicase RecG [K03655; EC 5.6.2.4]
recR (HZU75_14280): recombination protein RecR [K06187]
recJ (HZU75_16990): single-stranded-DNA-specific exonuclease [K07462; EC 3.1.-.-]
